A KEGG organism pathway
Organism: Candida tropicalis (Eukaryotes > Fungi > Ascomycetes > Pichiomycetes)
Projected from a reference pathway through KEGG orthologs, so not all of it need apply to this organism.

## Genes
  CTRG_03466: hypothetical protein [K10884]
  CTRG_00761: predicted protein [K10885]
  CTRG_02040: hypothetical protein [K10887; EC 3.1.-.-]
  CTRG_01324: ATP-dependent DNA ligase [K10777; EC 6.5.1.1]
  CTRG_02382: conserved hypothetical protein [K10866; EC 3.6.-.-]
  CTRG_04860: conserved hypothetical protein [K10865]
  CTRG_00417: structure-specific endonuclease RAD27 [K04799; EC 3.1.-.-]

Name of this pathway: Non-homologous end-joining - Candida tropicalis
KEGG pathway ctp03450
Class: Genetic Information Processing > Replication and repair

Nonhomologous end joining (NHEJ) eliminates DNA double-strand breaks (DSBs) by direct ligation. NHEJ involves binding of the KU heterodimer to double-stranded DNA ends, recruitment of DNA-PKcs (MRX complex in yeast), processing of ends, and recruitment of the DNA ligase IV (LIG4)-XRCC4 complex, which brings about ligation. A recent study shows that bacteria accomplish NHEJ using just two proteins (Ku and DNA ligase), whereas eukaryotes require many factors. NHEJ repairs DSBs at all stages of the cell cycle, bringing about the ligation of two DNA DSBs without the need for sequence homology, and so is error-prone.
